One subsystem of 9925 (GEMsforTrophicLevels), a genome-scale metabolic model of Capra hircus: 62 reactions and 33 genes.

1. HMR_1437, EC 2.3.3.10
   acetoacetyl-CoA + acetyl-CoA + H2O -> CoA + H+ + HMG-CoA  (cytosol)
   Genes: HMGCS1
   Evidence: PMID 7913309, 11087424, 11108725, 1358203, 7893153

2. HMR_1451, EC 4.1.1.33
   (R)-5-diphosphomevalonate + ATP -> ADP + CO2 + isopentenyl-pPP + Pi  (cytosol)
   Genes: MVD
   Evidence: PMID 8626466, 11108725, 12121718, 12520181, 12736493, 12913254, 14972328, 15467276, 17180682, 9375384

3. HMR_1457, EC 2.5.1.1, 2.5.1.10, 2.5.1.29
   dimethylallyl-PP + isopentenyl-pPP -> geranyl-PP + PPi  (cytosol)
   Genes: GGPS1 or FDPS
   Evidence: PMID 10026212, 9741684, 16684881, 11108725, 12121718, 17180682, 7295734, 8119922, 8188698

4. HMR_1460, EC 2.5.1.1, 2.5.1.10, 2.5.1.29
   geranyl-PP + isopentenyl-pPP -> farnesyl-PP + PPi  (cytosol)
   Genes: GGPS1 or FDPS
   Evidence: PMID 10026212, 9741684, 16684881, 11108725, 12121718, 17180682, 7295734, 8119922, 8188698

5. Farnesyltranstransferase, EC 2.5.1.29
   farnesyl-PP + isopentenyl-pPP -> PPi + 2-Trans,6-Trans,10-Trans-Geranylgeranyl Diphosphate  (cytosol)
   Genes: GGPS1
   Evidence: PMID 17477828, 17477829

6. HMR_1531, EC 1.14.13.15
   H+ + NADH + O2 + provitamin D3 -> 27alpha-hydroxy-7-dehydrocholesterol + H2O + NAD+  (cytosol)
   Genes: CYP27A1
   Evidence: PMID 11254748, 12581873

7. HMR_1570, EC 1.3.1.72
   H+ + NADPH + zymosterol -> cholestenol + NADP+  (cytosol)
   Genes: DHCR24
   Evidence: PMID 12162789, 9291139, 9638657

8. HMR_1577, EC 4.1.3.4
   HMG-CoA -> acetoacetate + acetyl-CoA  (mitochondria)
   Genes: HMGCLL1 or HMGCL
   Evidence: PMID 8440722, 164460

9. HMR_1576, EC 6.2.1.16
   acetoacetate + ATP + CoA -> acetoacetyl-CoA + AMP + PPi  (mitochondria)
   Genes: AACS
   Evidence: PMID 4073493

10. HMR_3105, EC 2.3.1.9
   acetoacetyl-CoA + CoA <-> 2 acetyl-CoA  (peroxisome)
   Genes: ACAT2 or LOC102181796
   Evidence: PMID 10064897, 10806397, 1121274, 11330060, 15733928, 1679347, 16927236, 17236799, 1735445, 1979337, 3194209, 6131897, 6378901, 7911016, 8241273

11. HMR_4630, EC 1.1.1.34
   2 H+ + HMG-CoA + 2 NADPH -> (R)-mevalonate + CoA + 2 NADP+  (peroxisome)
   Genes: HMGCR
   Evidence: PMID 10698924, 11108725, 12454262, 3745272, 3883347

12. Mevalonate Kinase (ATP), EC 2.7.1.36
   (R)-mevalonate + ATP -> ADP + H+ + (R)-5-phosphomevalonate  (peroxisome)
   Genes: MVK
   Evidence: PMID 11111079

13. Phosphomevalonate Kinase, EC 2.7.4.2
   ATP + (R)-5-phosphomevalonate -> ADP + (R)-5-diphosphomevalonate  (peroxisome)
   Genes: PMVK
   Evidence: PMID 11111079

14. Diphosphomevalonate Decarboxylase, EC 4.1.1.33
   ATP + (R)-5-diphosphomevalonate -> ADP + CO2 + isopentenyl-pPP + Pi  (peroxisome)
   Genes: MVD
   Evidence: PMID 8188698

15. Dimethylallyltranstransferase, EC 2.5.1.1
   isopentenyl-pPP + dimethylallyl-PP -> PPi + geranyl-PP  (peroxisome)
   Genes: FDPS
   Evidence: PMID 8188698

16. Geranyltranstransferase, EC 2.5.1.10
   isopentenyl-pPP + geranyl-PP -> PPi + farnesyl-PP  (peroxisome)
   Genes: FDPS
   Evidence: PMID 8188698

17. Isopentenyl-Diphosphate D-Isomerase, EC 5.3.3.2
   isopentenyl-pPP <-> dimethylallyl-PP  (peroxisome)
   Genes: LOC102191533
   Evidence: PMID 11111079

18. Hydroxymethylglutaryl Coenzyme A Reductase (Ir), EC 1.1.1.88
   2 H+ + 2 NADPH + HMG-CoA -> CoA + 2 NADP+ + (R)-mevalonate  (endoplasmic reticulum)
   Genes: HMGCR
   Evidence: PMID 2991281

19. Hydroxymethylglutaryl Coenzyme A Lyase, EC 4.1.3.4
   HMG-CoA -> acetyl-CoA + acetoacetate  (peroxisome)
   Genes: HMGCL
   Evidence: PMID 11111079

20. Cytochrome P450 Lanosterol 14-Alpha-Demethylase (NADP), EC 1.14.14.1
   2 H+ + lanosterol + 3 NADPH + 3 O2 -> 4,4-dimethyl-5alpha-cholesta-8,14,24-trien-3beta-ol + formate + 4 H2O + 3 NADP+  (cytosol)
   Genes: CYP4F50
   Evidence: PMID 10405341

21. Cholesterol Monooxygenase, EC 1.14.15.6
   cholesterol + H+ + NADPH + O2 <-> H2O + NADP+ + 20-hydroxycholesterol  (mitochondria)
   Evidence: PMID 1525048

22. Squalene Synthase, EC 2.5.1.21
   H+ + NADPH + 2 farnesyl-PP -> NADP+ + 2 PPi + squalene  (endoplasmic reticulum)
   Genes: FDFT1
   Evidence: PMID 1318747

23. Squalene Epoxidase, Endoplasmic Reticular (NADP), EC 1.14.99.7
   H+ + NADPH + O2 + squalene -> H2O + NADP+ + squalene 2,3-oxide  (endoplasmic reticulum)
   Genes: SQLE
   Evidence: PMID 1964954

24. Lanosterol Synthase, EC 5.4.99.7
   squalene 2,3-oxide -> lanosterol  (endoplasmic reticulum)
   Genes: LSS
   Evidence: PMID 17925399, 17925400, 18830876, 18830877

25. Lanosterol, NADPH:Oxygen Oxidoreductase (14-Methyl Cleaving), EC 1.14.13.70
   2 H+ + 3 NADPH + 3 O2 + lanosterol -> formate + 4 H2O + 3 NADP+ + 4,4-dimethyl-5alpha-cholesta-8,14,24-trien-3beta-ol  (endoplasmic reticulum)
   Genes: CYP51A1
   Evidence: PMID 11969204, 7946524

26. C-14 Sterol Reductase, EC 1.3.1.70
   H+ + NADPH + 4,4-dimethyl-5alpha-cholesta-8,14,24-trien-3beta-ol -> NADP+ + 14-demethyllanosterol  (endoplasmic reticulum)
   Genes: TM7SF2
   Evidence: PMID 16784888

27. C-4 Sterol Methyl Oxidase (4, 4-Dimethylzymosterol), EC 4.2.1.17
   3 H+ + 3 NADPH + 3 O2 + 14-demethyllanosterol -> 4 H2O + 3 NADP+ + 4alpha-carboxy-4beta-methyl-5alpha-cholesta-8,24-dien-3beta-ol  (endoplasmic reticulum)
   Genes: MSMO1

28. C-3 Sterol Dehydrogenase (4-Methylzymosterol)
   NADP+ + 4alpha-carboxy-4beta-methyl-5alpha-cholesta-8,24-dien-3beta-ol -> CO2 + H+ + NADPH + 3-keto-4-methylzymosterol  (endoplasmic reticulum)
   Genes: NSDHL
   Evidence: PMID 10710235, 14506130

29. C-4 Methyl Sterol Oxidase
   NADP+ + O2 + 3-keto-4-methylzymosterol -> CO2 + H+ + NADPH + Zymosterol Intermediate 2  (endoplasmic reticulum)
   Genes: NSDHL

30. C-3 Sterol Keto Reductase (Zymosterol), EC 4.2.1.17
   H+ + NADPH + Zymosterol Intermediate 2 -> NADP+ + zymosterol  (endoplasmic reticulum)
   Genes: HSD17B4
   Evidence: PMID 12829805

31. 3-Beta-Hydroxysteroid-Delta (8), Delta (7)-Isomerase, EC 5.3.3.5
   zymosterol -> 5alpha-cholesta-7,24-dien-3beta-ol  (endoplasmic reticulum)
   Genes: LOC102175554 or ENSCHIG00000009647 or EBP
   Evidence: PMID 10391219

32. Lathosterol Oxidase, EC 1.3.3.2
   H+ + NADPH + O2 + 5alpha-cholesta-7,24-dien-3beta-ol -> 2 H2O + NADP+ + 7-dehydrodesmosterol  (endoplasmic reticulum)
   Genes: SC5D
   Evidence: PMID 10344195

33. 7-Dehydrocholesterol Reductase, EC 1.3.1.21
   H+ + NADPH + 7-dehydrodesmosterol -> NADP+ + desmosterol  (endoplasmic reticulum)
   Genes: DHCR7
   Evidence: PMID 9465114

34. 24-Dehydrocholesterol Reductase [Precursor], EC 2.3.1.42
   FADH2 + desmosterol -> cholesterol + FAD  (endoplasmic reticulum)
   Genes: DHCR24
   Evidence: PMID 17984220, 19520779, 19520780

35. Desmosterol Reductase
   H+ + NADPH + desmosterol -> cholesterol + NADP+  (endoplasmic reticulum)
   Genes: DHCR24
   Evidence: PMID 17015489, 18216769, 6833883, 11229876

36. Lanosterol D24-Reductase, EC 1.3.1.72
   NADP+ + lathosterol <-> H+ + NADPH + 5alpha-cholesta-7,24-dien-3beta-ol  (endoplasmic reticulum)
   Genes: DHCR24
   Evidence: PMID 7946524

37. Delta24-Sterol Reductase, EC 1.3.1.72
   H+ + NADPH + zymosterol <-> NADP+ + cholestenol  (endoplasmic reticulum)
   Genes: DHCR24
   Evidence: PMID 12162789, 9291139, 9638657

38. 3-Beta-Hydroxysteroid-Delta (8), Delta (7)-Isomerase, EC 5.3.3.5
   cholestenol -> lathosterol  (endoplasmic reticulum)
   Genes: LOC102175554 or ENSCHIG00000009647 or EBP
   Evidence: PMID 10391219

39. Lathosterol Oxidase, EC 1.3.3.2
   H+ + NADPH + O2 + lathosterol -> 2 H2O + NADP+ + provitamin D3  (endoplasmic reticulum)
   Genes: SC5D or CYP7A1
   Evidence: PMID 10344195

40. 7-Dehydrocholesterol Reductase, EC 1.3.1.21
   H+ + NADPH + provitamin D3 -> cholesterol + NADP+  (endoplasmic reticulum)
   Genes: DHCR7
   Evidence: PMID 15670717

41. 5Alpha-Cholest-7-En-3Beta-Ol Delta7-Delta8-Isomerase, EC 5.3.3.5
   lathosterol <-> cholestenol  (endoplasmic reticulum)
   Genes: LOC102175554 or ENSCHIG00000009647 or EBP
   Evidence: PMID 12133002, 4475632, 5810070

42. C-4 Methyl Sterol Oxidase
   NAD+ + O2 + 3-keto-4-methylzymosterol -> CO2 + H+ + NADH + Zymosterol Intermediate 2  (endoplasmic reticulum)
   Genes: MSMO1 or NSDHL

43. Hydroxysteroid (17-Beta) Dehydrogenase 7, EC 1.1.1.270
   3 H+ + NADP+ + 3-keto-4-methylzymosterol <-> NADPH + 4alpha-methylzymosterol  (endoplasmic reticulum)
   Genes: HSD17B7
   Evidence: PMID 10544267, 12732193, 12829805

44. Biosynthesis of Steroids Enzyme Catalyzed
   2 H2O + 4alpha-methylzymosterol -> CO2 + 6 H+ + zymosterol  (endoplasmic reticulum)
   Evidence: PMID 11108725

45. C-3 Sterol Dehydrogenase (4-Methylzymosterol), EC 5.3.3.1
   NAD+ + 4alpha-carboxy-4beta-methyl-5alpha-cholesta-8,24-dien-3beta-ol -> CO2 + H+ + NADH + 3-keto-4-methylzymosterol  (endoplasmic reticulum)
   Genes: NSDHL
   Evidence: PMID 12829805

46. 4, 4-Dimethyl-5A-Cholesta-8, 24-Dien-3B-Ol:NADP+ D14-Oxidoreductase, EC 1.3.1.70
   NADP+ + 14-demethyllanosterol <-> H+ + NADPH + 4,4-dimethyl-5alpha-cholesta-8,14,24-trien-3beta-ol  (endoplasmic reticulum)
   Genes: TM7SF2
   Evidence: PMID 11969204, 7946524

47. Methylsterol Monooxygenase, EC 1.14.13.72
   H+ + NADPH + 2 O2 + 14-demethyllanosterol -> 2 H2O + NADP+ + 4alpha-carboxy-4beta-methyl-5alpha-cholesta-8,24-dien-3beta-ol  (endoplasmic reticulum)
   Evidence: PMID 14653780, 6299366, 7430141

48. Presqualene Diphosphate:Farnesyl-Diphosphate Farnesyltransferase, EC 2.5.1.21
   H+ + NADPH + presqualene-PP <-> NADP+ + PPi + squalene  (endoplasmic reticulum)
   Genes: FDFT1
   Evidence: PMID 10449533, 1527001, 7864626, 8509416

49. Farnesyl-Diphosphate:Farnesyl-Diphosphate Farnesyltransferase, EC 2.5.1.21
   2 farnesyl-PP <-> PPi + presqualene-PP  (endoplasmic reticulum)
   Genes: FDFT1
   Evidence: PMID 11108725, 1527001, 17180682, 7864626, 8509416

50. 7-Dehydrocholesterol Reductase, EC 1.3.1.21
   H+ + NADPH + 7-dehydrodesmosterol <-> NADP+ + desmosterol  (nucleus)
   Genes: DHCR7
   Evidence: PMID 11111101

51. RE3129N, EC 1.1.1.35
   H+ + NADPH + desmosterol <-> NADP+ + cholesterol  (nucleus)
   Evidence: PMID 11111101

52. Delta14-Sterol Reductase, EC 1.3.1.70
   H+ + NADPH + 4,4-Dimethylcholesta-8(9),14-Dien-3Beta-Ol <-> NADP+ + 4,4-dimethyl-5alpha-cholesta-8-en-3-beta-ol  (endoplasmic reticulum)
   Genes: TM7SF2
   Evidence: PMID 11111101

53. RE3180C
   3 24,25-dihydrolanosterol + CO2 <-> 2 H2O + 3 4,4-Dimethylcholesta-8(9),14-Dien-3Beta-Ol + 4 One Carbon Unit  (cytosol)
   Evidence: PMID 11111101

54. Delta14-Sterol Reductase, EC 1.3.1.70
   H+ + NADPH + 4,4-Dimethylcholesta-8(9),14-Dien-3Beta-Ol <-> 4,4-dimethyl-5alpha-cholesta-8-en-3-beta-ol + NADP+  (cytosol)
   Genes: TM7SF2
   Evidence: PMID 11111101

55. RE3181C
   CO2 + 3 lanosterol -> 3 4,4-dimethyl-5alpha-cholesta-8,14,24-trien-3beta-ol + 2 H2O + 4 One Carbon Unit  (cytosol)
   Evidence: PMID 11111101

56. Hydrolysis of 1-Gamma-Linolenoyl-Cholesterol, Cholesterol-Ester (18:3, Delta 6, 9, 12), EC 3.1.1.13
   H2O + 1-Gamma-Linolenoyl-Cholesterol, Cholesterol-Ester (18:3, Delta 6, 9, 12) -> cholesterol + gamma-linolenate + H+  (lysosome)
   Genes: LIPA or CEL
   Evidence: PMID 377822

57. Hydrolysis of 1-Linoleoyl-Cholesterol, Cholesterol-Ester (18:2, Delta 9, 12), EC 3.1.1.13
   H2O + 1-Linoleoyl-Cholesterol, Cholesterol-Ester (18:2, Delta 9, 12) -> cholesterol + H+ + linoleate  (lysosome)
   Genes: LIPA or CEL
   Evidence: PMID 377822

58. Hydrolysis of 1-Vaccenoyl-Cholesterol, Cholesterol-Ester (18:1, Delta 11), EC 3.1.1.13
   H2O + 1-Vaccenoyl-Cholesterol, Cholesterol-Ester (18:1, Delta 11) -> cholesterol + cis-vaccenic acid + H+  (lysosome)
   Genes: LIPA or CEL
   Evidence: PMID 377822

59. Hydrolysis of 1-Timnodnoyl-Cholesterol, Cholesterol-Ester (20:5, Delta 5, 8, 11, 14, 17), EC 3.1.1.13
   H2O + 1-Timnodnoyl-Cholesterol, Cholesterol-Ester (20:5, Delta 5,8,11,14,17) -> cholesterol + EPA + H+  (lysosome)
   Genes: LIPA or CEL
   Evidence: PMID 377822

60. Hydrolysis of Cholesteryl Arachidonate, Cholesterol-Ester (20:4, Delta 5, 8, 11, 14), EC 3.1.1.13
   H2O + Cholesteryl Arachidonate, Cholesterol-Ester (20:4, Delta 5,8,11,14) -> arachidonate + cholesterol + H+  (lysosome)
   Genes: LIPA or CEL
   Evidence: PMID 377822

61. Hydrolysis of Cholesteryl Docosahexanoate, Cholesterol-Ester (22:6, Delta 4, 7, 10, 13, 16, 19), EC 3.1.1.13
   H2O + Cholesteryl Docosahexanoate, Cholesterol-Ester (22:6, Delta 4,7,10,13,16,19) -> cholesterol + DHA + H+  (lysosome)
   Genes: LIPA or CEL
   Evidence: PMID 377822

62. Formation of Mevalonate-Lactone
   (R)-mevalonate + H+ -> H2O + Mevalonate-Lactone  (cytosol)
   Evidence: PMID 11522061

Genes: HMGCS1, MVD, GGPS1, FDPS, CYP27A1, DHCR24, AACS, HMGCLL1, HMGCL, ACAT2, LOC102181796, HMGCR, TM7SF2, NSDHL, HSD17B4, MSMO1, DHCR7, LOC102175554, ENSCHIG00000009647, EBP, LOC102191533, CYP4F50, LSS, SC5D, CYP7A1, MVK, PMVK, SQLE, FDFT1, CYP51A1, HSD17B7, LIPA, CEL

Subsystem: Cholesterol metabolism